Cell cycle organisation > DNA replication > elongation > single-stranded-DNA binding RPA complex > component RPA1
Zostera marina, MapMan bin assignment (PLAZA 5.0)

Identifier: 13.2.3.5.1
Parent bin: Cell cycle organisation > DNA replication > elongation > single-stranded-DNA binding RPA complex

Genes assigned to this bin (3):
- Zosma03g25520
- Zosma05g00750
- Zosma06g09780
